Organism: Rattus norvegicus (translated from human by orthology)

Regulation collected from pathway and interaction resources:
Nfe2l2 (Nuclear factor erythroid 2-related factor 2) induces transcription of [this gene product] [SIGNOR; PMID 29953917]

Target: Pxdn
Identifier: A0A0G2JWB6